LPS lipid A biosynthesis in Pedobacter chinensis

Class: Bacterial outer membrane biogenesis. Proteins placed by automatic annotation (unreviewed entries).

Member: UDP-3-O-(3-hydroxymyristoyl)glucosamine N-acyltransferase (EC 2.3.1.191). Genes: lpxD (DU508_06875, A0A369Q1U6)
  a UDP-3-O-[(3R)-3-hydroxyacyl]-alpha-D-glucosamine + a (3R)-hydroxyacyl-[ACP] = a UDP-2-N,3-O-bis[(3R)-3-hydroxyacyl]-alpha-D-glucosamine + holo-[ACP] + H(+) [RHEA:53836]
